Pyridoxine 5'-phosphate biosynthesis in Sphaeramia orbicularis

Class: Cofactor biosynthesis. Proteins placed by automatic annotation (unreviewed entries).

Sub-pathway: pyridoxine 5'-phosphate from D-erythrose 4-phosphate
Step 3 of 5: phosphoserine transaminase (EC 2.6.1.52). Genes: psat1 (A0A672ZF90)
  O-phospho-L-serine + 2-oxoglutarate = 3-phosphooxypyruvate + L-glutamate [RHEA:14329]
  4-(phosphooxy)-L-threonine + 2-oxoglutarate = (R)-3-hydroxy-2-oxo-4-phosphooxybutanoate + L-glutamate [RHEA:16573]
